# Pseudomonas protegens B21-024

Carbohydrate-active enzymes of this genome, by CAZy family (locus or protein name [GenBank protein]).
Taxonomy ID: 380021
Lineage: cellular organisms; Bacteria; Pseudomonadati; Pseudomonadota; Gammaproteobacteria; Pseudomonadales; Pseudomonadaceae; Pseudomonas; Pseudomonas chlororaphis group
Glycoside Hydrolases (GH) in 37 proteins; GlycosylTransferases (GT) in 56 proteins; Polysaccharide Lyases (PL) in 2 proteins; Carbohydrate Esterases (CE) in 5 proteins; Auxiliary Activitys (AA) in 1 proteins; Carbohydrate-Binding Modules (CBM) in 10 proteins

GH3
  LOY29_06965 (BglX) [UVM12412.1]
  LOY29_10165 (NagZ) [UVM14129.1]
GH13
  LOY29_15315 [UVM13990.1]
  LOY29_15260 (TreS) [UVM13979.1]
  LOY29_15255 [UVM13978.1]
  LOY29_25050 (TreC) [UVM09862.1]
GH15
  LOY29_21300 [UVM09167.1]
GH17
  LOY29_08950 [UVM12794.1]
GH17+GT2
  LOY29_05955 [UVM12223.1]
GH18
  LOY29_06260 [UVM12279.1]
GH18+CBM12
  LOY29_11145 [UVM13195.1]
GH19
  LOY29_10520 [UVM13090.1]
  LOY29_06345 [UVM12296.1]
GH23
  LOY29_10085 [UVM13009.1]
  LOY29_05500 (MltF) [UVM12134.1]
  LOY29_22240 [UVM09341.1]
GH23+CBM50+CBM50
  LOY29_17270 [UVM08406.1]
GH33
  LOY29_20030 [UVM08925.1]
GH39
  LOY29_21860 [UVM14202.1]
GH50
  LOY29_06610 [UVM12346.1]
GH73
  LOY29_08490 (FlgJ) [UVM12706.1]
GH77
  LOY29_15320 (MalQ) [UVM13991.1]
GH102
  LOY29_29305 [UVM10651.1]
GH103
  LOY29_27580 (MltB) [UVM10330.1]
  LOY29_27545 [UVM10323.1]
GH166+CE21
  LOY29_15740 [UVM14074.1]
GH186
  LOY29_02115 [UVM11487.1]
  LOY29_05735 [UVM12180.1]
GHnc
  LOY29_19370 [UVM08805.1]
  LOY29_09405 (MltG) [UVM12879.1]
  LOY29_27575 [UVM10329.1]
GT2
  LOY29_02120 (MdoH) [UVM11488.1]
  LOY29_10810 [UVM13142.1]
  LOY29_15285 [UVM13984.1]
  LOY29_02420 [UVM11546.1]
  LOY29_02675 [UVM11597.1]
  LOY29_08510 [UVM12710.1]
  LOY29_05245 (Alg8) [UVM14105.1]
  LOY29_00840 (PgaC) [UVM11238.1]
  LOY29_27800 [UVM14252.1]
  LOY29_16240 [UVM08204.1]
  LOY29_16235 [UVM08203.1]
  LOY29_21890 [UVM09275.1]
  LOY29_16025 (ArnC) [UVM08165.1]
  LOY29_25840 [UVM10006.1]
GT2+GT2
  LOY29_08505 [UVM12709.1]
  LOY29_08720 [UVM14121.1]
GT4
  LOY29_02670 [UVM11596.1]
  LOY29_02620 [UVM11586.1]
  LOY29_02650 [UVM11592.1]
  LOY29_04840 [UVM12007.1]
  LOY29_15765 (PelF) [UVM14079.1]
  LOY29_16225 [UVM08201.1]
  LOY29_21870 [UVM09271.1]
  LOY29_21855 [UVM09269.1]
  LOY29_25850 [UVM10008.1]
  LOY29_21865 [UVM09270.1]
  LOY29_25855 [UVM10009.1]
GT4+GT2
  LOY29_10820 [UVM13144.1]
GT5
  LOY29_15330 (GlgA) [UVM13993.1]
GT9
  LOY29_02610 (WaaF) [UVM11584.1]
  LOY29_02615 (WaaC) [UVM11585.1]
GT19
  LOY29_06070 (LpxB) [UVM14108.1]
GT28
  LOY29_25640 (MurG) [UVM09973.1]
GT30
  LOY29_02735 (WaaA) [UVM11608.1]
GT35
  LOY29_02000 [UVM11464.1]
GT51
  LOY29_02270 [UVM11518.1]
  LOY29_29615 (MtgA) [UVM10710.1]
  LOY29_26630 (MrcB) [UVM10151.1]
GT83
  LOY29_23140 (ArnT) [UVM09508.1]
  LOY29_16040 (ArnT) [UVM08168.1]
GT84+GH189+GH94
  LOY29_21120 [UVM09133.1]
GT104
  LOY29_22135 (EarP) [UVM09320.1]
GT119
  LOY29_27585 (RodA) [UVM14250.1]
  LOY29_25645 (FtsW) [UVM14236.1]
GT121
  LOY29_02685 [UVM11599.1]
  LOY29_16230 [UVM08202.1]
GTnc
  LOY29_08525 (PseG) [UVM12713.1]
  LOY29_10815 [UVM13143.1]
  LOY29_25845 [UVM10007.1]
  LOY29_18710 [UVM08682.1]
  LOY29_17040 [UVM08361.1]
GTnc+GT2
  LOY29_10830 [UVM13146.1]
GTnc+GTnc
  LOY29_27780 [UVM10367.1]
PL5
  LOY29_05215 [UVM12079.1]
PL7
  LOY29_29245 [UVM10639.1]
CE4
  LOY29_22660 (PuuE) [UVM09420.1]
CE4+GH153
  LOY29_00835 (PgaB) [UVM11237.1]
CE9
  LOY29_05530 (NagA) [UVM12139.1]
CE11
  LOY29_25610 (LpxC) [UVM09967.1]
AA10
  LOY29_11140 [UVM13194.1]
CBM48+GH13
  LOY29_15325 (TreZ) [UVM13992.1]
  LOY29_15265 (GlgB) [UVM13980.1]
  LOY29_15305 (GlgX) [UVM13988.1]
CBM50
  LOY29_06155 [UVM12258.1]
  LOY29_00120 [UVM11103.1]
  LOY29_01520 (LysM) [UVM11370.1]
  LOY29_02870 [UVM11634.1]
  LOY29_15670 [UVM14061.1]